Organism: Paraburkholderia bryophila. Proteins placed by automatic annotation (unreviewed entries).

Sub-pathway: sn-glycerol 3-phosphate from glycerol
Step 1 of 1: glycerol kinase (EC 2.7.1.30). Genes: glpK (GGD40_003153, A0A7Y9W525)
  glycerol + ATP = sn-glycerol 3-phosphate + ADP + H(+) [RHEA:21644]

Pathway: glycerol degradation via glycerol kinase pathway (polyol metabolism) in Paraburkholderia bryophila.
